Peptidoglycan biosynthesis in Psychrobacillus vulpis

Class: Cell wall biogenesis. Proteins placed by automatic annotation (unreviewed entries).

Member: D-alanine--D-alanine ligase (EC 6.3.2.4). Genes: ddl (FG384_00500, A0A544TVI9)
  2 D-alanine + ATP = D-alanyl-D-alanine + ADP + phosphate + H(+) [RHEA:11224]
Member: UDP-N-acetylmuramate dehydrogenase (EC 1.3.1.98). Genes: murB (FG384_00675, A0A544TVQ5)
  UDP-N-acetyl-alpha-D-muramate + NADP(+) = UDP-N-acetyl-3-O-(1-carboxyvinyl)-alpha-D-glucosamine + NADPH + H(+) [RHEA:12248]
Member: glutamate racemase (EC 5.1.1.3). Genes: racE (FG384_10590, A0A544TR04)
  L-glutamate = D-glutamate [RHEA:12813]
Member: UDP-N-acetylmuramoyl-L-alanine--D-glutamate ligase (EC 6.3.2.9). Genes: murD (FG384_18650, A0A544TG93)
  UDP-N-acetyl-alpha-D-muramoyl-L-alanine + D-glutamate + ATP = UDP-N-acetyl-alpha-D-muramoyl-L-alanyl-D-glutamate + ADP + phosphate + H(+) [RHEA:16429]
Member: UDP-N-acetylglucosamine 1-carboxyvinyltransferase (EC 2.5.1.7). Genes: murA (FG384_02795, A0A544TUQ6), murA (FG384_02930, A0A544TUS0)
  phosphoenolpyruvate + UDP-N-acetyl-alpha-D-glucosamine = UDP-N-acetyl-3-O-(1-carboxyvinyl)-alpha-D-glucosamine + phosphate [RHEA:18681]
Member: UDP-N-acetylmuramate--L-alanine ligase (EC 6.3.2.8). Genes: murC (FG384_15855, A0A544TLU7)
  UDP-N-acetyl-alpha-D-muramate + L-alanine + ATP = UDP-N-acetyl-alpha-D-muramoyl-L-alanine + ADP + phosphate + H(+) [RHEA:23372]
Member: UDP-N-acetylmuramoyl-L-alanyl-D-glutamate--2,6-diaminopimelate ligase (EC 6.3.2.13). Genes: murE (FG384_17130, A0A544TK57)
  UDP-N-acetyl-alpha-D-muramoyl-L-alanyl-D-glutamate + meso-2,6-diaminopimelate + ATP = UDP-N-acetyl-alpha-D-muramoyl-L-alanyl-gamma-D-glutamyl-meso-2,6-diaminopimelate + ADP + phosphate + H(+) [RHEA:23676]
Member: UDP-N-acetylmuramoyl-tripeptide--D-alanyl-D-alanine ligase (EC 6.3.2.10). Genes: murF (FG384_00495, A0A544TVI7)
  D-alanyl-D-alanine + UDP-N-acetyl-alpha-D-muramoyl-L-alanyl-gamma-D-glutamyl-meso-2,6-diaminopimelate + ATP = UDP-N-acetyl-alpha-D-muramoyl-L-alanyl-gamma-D-glutamyl-meso-2,6-diaminopimeloyl-D-alanyl-D-alanine + ADP + phosphate + H(+) [RHEA:28374]
Member: phospho-N-acetylmuramoyl-pentapeptide-transferase (EC 2.7.8.13). Genes: mraY (FG384_18645, A0A544TG83)
  UDP-N-acetyl-alpha-D-muramoyl-L-alanyl-gamma-D-glutamyl-meso-2,6-diaminopimeloyl-D-alanyl-D-alanine + di-trans,octa-cis-undecaprenyl phosphate = di-trans,octa-cis-undecaprenyl diphospho-N-acetyl-alpha-D-muramoyl-L-alanyl-D-glutamyl-meso-2,6-diaminopimeloyl-D-alanyl-D-alanine + UMP [RHEA:28386]
Member: undecaprenyldiphospho-muramoylpentapeptide beta-N-acetylglucosaminyltransferase (EC 2.4.1.227). Genes: murG (FG384_06210, A0A544TTC0)
  di-trans,octa-cis-undecaprenyl diphospho-N-acetyl-alpha-D-muramoyl-L-alanyl-D-glutamyl-meso-2,6-diaminopimeloyl-D-alanyl-D-alanine + UDP-N-acetyl-alpha-D-glucosamine = di-trans,octa-cis-undecaprenyl diphospho-[N-acetyl-alpha-D-glucosaminyl-(1->4)]-N-acetyl-alpha-D-muramoyl-L-alanyl-D-glutamyl-meso-2,6-diaminopimeloyl-D-alanyl-D-alanine + UDP + H(+) [RHEA:31227]
Other members. Genes: FG384_18640 (A0A544TG96), FG384_18635 (A0A544TG98), FG384_18600 (A0A544TGK5), murJ (FG384_18125, A0A544TIT0), amj (FG384_17715, A0A544TJD1), FG384_11430 (A0A544TQ03), FG384_07650 (A0A544TS89)
